# Multi-process regulation > PEB protein-dependent signalling

Organism: Hordeum vulgare
Source: MapMan bin assignment (PLAZA 5.0)

Multi-process regulation > PEB protein-dependent signalling > regulatory protein (PEBP) (21):
Horvu_MOREX_1H01G491000, Horvu_MOREX_2H01G153300, Horvu_MOREX_2H01G436500, Horvu_MOREX_2H01G510100, Horvu_MOREX_2H01G671000, Horvu_MOREX_2H01G731100, Horvu_MOREX_2H01G731300, Horvu_MOREX_3H01G009600, Horvu_MOREX_3H01G015700, Horvu_MOREX_3H01G177600, Horvu_MOREX_4H01G078200, Horvu_MOREX_4H01G460800, Horvu_MOREX_4H01G537700, Horvu_MOREX_4H01G551200, Horvu_MOREX_5H01G228700, Horvu_MOREX_5H01G263700, Horvu_MOREX_5H01G458800, Horvu_MOREX_6H01G219500, Horvu_MOREX_6H01G323100, Horvu_MOREX_7H01G126600, Horvu_MOREX_7H01G277900

Identifier: 27.8
Parent bin: Multi-process regulation
Child terms with annotated genes: Multi-process regulation > PEB protein-dependent signalling > regulatory protein (PEBP) (21)
